Phosphatidylethanolamine biosynthesis in Neodiprion lecontei

Class: Phospholipid metabolism. Proteins placed by automatic annotation (unreviewed entries).

Sub-pathway: phosphatidylethanolamine from CDP-diacylglycerol
Step 2 of 2: phosphatidylserine decarboxylase (EC 4.1.1.65). Genes: LOC107223383 (A0A6J0BWS3)
  a 1,2-diacyl-sn-glycero-3-phospho-L-serine + H(+) = a 1,2-diacyl-sn-glycero-3-phosphoethanolamine + CO2 [RHEA:20828]

Not placed at a step:
Other members. Genes: LOC107225882 (A0A6J0C5X0)
